Vesicle trafficking > post-Golgi trafficking > target membrane fusion > regulation
Calamus simplicifolius, MapMan bin assignment (PLAZA 5.0)

Identifier: 22.3.5.2
Parent bin: Vesicle trafficking > post-Golgi trafficking > target membrane fusion
Child terms with annotated genes: Vesicle trafficking > post-Golgi trafficking > target membrane fusion > regulation > regulatory protein (VPS45) (1); Vesicle trafficking > post-Golgi trafficking > target membrane fusion > regulation > tethering factor (TNO1) (1); Vesicle trafficking > post-Golgi trafficking > target membrane fusion > regulation > regulatory protein (TMS) (2); Vesicle trafficking > post-Golgi trafficking > target membrane fusion > regulation > regulatory ATPase (NSF/SEC18) (4); Vesicle trafficking > post-Golgi trafficking > target membrane fusion > regulation > regulatory protein (alpha-SNAP/SEC17) (1)

Vesicle trafficking > post-Golgi trafficking > target membrane fusion > regulation > regulatory protein (VPS45) (1):
CALSI_Maker00048214

Vesicle trafficking > post-Golgi trafficking > target membrane fusion > regulation > tethering factor (TNO1) (1):
CALSI_Maker00015549

Vesicle trafficking > post-Golgi trafficking > target membrane fusion > regulation > regulatory protein (TMS) (2):
CALSI_Maker00024405, CALSI_Maker00049457

Vesicle trafficking > post-Golgi trafficking > target membrane fusion > regulation > regulatory ATPase (NSF/SEC18) (4):
CALSI_Maker00043544, CALSI_Maker00035928, CALSI_Maker00038361, CALSI_Maker00027777

Vesicle trafficking > post-Golgi trafficking > target membrane fusion > regulation > regulatory protein (alpha-SNAP/SEC17) (1):
CALSI_Maker00027792
